Valine, leucine and isoleucine degradation in Vibrio natriegens NBRC 15636 = ATCC 14048 = DSM 759
Subsystem of model_VN_M9_vio-o2 (27410/group-assignment-2021-group_1_vibrio_natriegens_2021), a genome-scale metabolic model of Vibrio natriegens NBRC 15636 = ATCC 14048 = DSM 759. It holds 7 reactions and 6 genes.
The model file names no subsystems; reactions are grouped by the subsystem or pathway that their identifiers have in BiGG, VMH, KEGG or MetaCyc, so a group may be only a fragment of its pathway.

1. 3-hydroxyacyl-CoA dehydratase (3-hydroxyisobutyryl-CoA) (mitochondria), EC 4.2.1.17
   H2O + 2-Methylprop-2-enoyl-CoA → (S)-3-Hydroxyisobutyryl-CoA  (cytosol)

2. 2 Methylprop 2 enoyl CoA  2 Methylbut 2 enoyl CoA, EC 4.2.1.17
   H2O + Trans-2-Methylbut-2-enoyl-CoA ⇌ (S)-3-Hydroxy-2-methylbutyryl-CoA  (cytosol)
   Genes: WP_020336011.1

3. 3 hydroxyacyl CoA dehydrogenase  2 Methylacetoacetyl CoA, EC 1.1.1.35
   NAD+ + (S)-3-Hydroxy-2-methylbutyryl-CoA ⇌ H+ + NADH + 2-Methyl-3-acetoacetyl-CoA  (cytosol)

4. 2-Methylacetyl-CoA thiolase, EC 2.3.1.9
   CoA + 2-Methyl-3-acetoacetyl-CoA → Acetyl-CoA + Propanoyl-CoA  (cytosol)
   Genes: WP_031779209.1

5. 2-oxoisovalerate dehydrogenase (acylating; 4-methyl-2-oxopentaoate), EC 1.2.1.25
   4-Methyl-2-oxopentanoate + CoA + NAD+ → CO2 + NADH + Isovaleryl-CoA  (cytosol)
   Genes: WP_020334966.1 or (WP_014234327.1 and WP_020336079.1) or (WP_014234327.1 and WP_020334965.1 and WP_020334966.1)

6. 2-oxoisovalerate dehydrogenase (acylating; 3-methyl-2-oxobutanoate), EC 1.2.1.25
   3-Methyl-2-oxobutanoate + CoA + NAD+ → CO2 + NADH + Isobutyryl-CoA  (cytosol)
   Genes: WP_020334966.1 or (WP_014234327.1 and WP_020336079.1) or (WP_014234327.1 and WP_020334965.1 and WP_020334966.1)

7. 2-oxoisovalerate dehydrogenase (acylating; 3-methyl-2-oxopentanoate), EC 1.2.1.25
   (S)-3-Methyl-2-oxopentanoate + CoA + NAD+ → CO2 + NADH + 2-Methylbutanoyl-CoA  (cytosol)
   Genes: WP_020334966.1 or (WP_014234327.1 and WP_020336079.1) or (WP_014234327.1 and WP_020334965.1 and WP_020334966.1)